Organism: Cajanus Cajan
Source: PigeonpeaCyc enzyme list, placed on PMN pathways by enzyme name (computationally predicted pathway/genome database)

Reactions in order:
1. acetyl-CoA + spermine => N1-acetylspermine + coenzyme A + H+ (EC 2.3.1.57)
   no enzyme is linked to this step in the database
2. N1-acetylspermine + dioxygen + H2O => spermidine + 3-acetamidopropanal + hydrogen peroxide (EC 1.5.3.13)
   no enzyme is linked to this step in the database
3. spermine + dioxygen + H2O => spermidine + 3-aminopropanal + hydrogen peroxide (EC 1.5.3.17, 1.5.3.16)
   enzyme: spermine oxidase, encoded by CAJAN_21933.1, CAJAN_19668.1, CAJAN_42857.1, CAJAN_38231.1, CAJAN_05796.1, CAJAN_14310.1, CAJAN_31840.1, CAJAN_28799.1, CAJAN_47570.1, CAJAN_35497.1, CAJAN_20939.1, CAJAN_20940.1
4. acetyl-CoA + spermidine => N1-acetylspermidine + H+ + coenzyme A (EC 2.3.1.57)
   enzyme: diamine N-acetyltransferase, encoded by CAJAN_07488.1, CAJAN_24119.1
   follows step 2
5. N1-acetylspermidine + dioxygen + H2O => putrescine + 3-acetamidopropanal + hydrogen peroxide (EC 1.5.3.13, 1.5.3.17)
   enzyme: N1-acetylspermidine oxidase, encoded by CAJAN_21933.1, CAJAN_19668.1, CAJAN_42857.1, CAJAN_38231.1, CAJAN_05796.1, CAJAN_14310.1, CAJAN_31840.1, CAJAN_28799.1, CAJAN_47570.1, CAJAN_35497.1, CAJAN_20939.1, CAJAN_20940.1

Genes (14): CAJAN_21933.1, CAJAN_19668.1, CAJAN_42857.1, CAJAN_38231.1, CAJAN_05796.1, CAJAN_14310.1, CAJAN_31840.1, CAJAN_28799.1, CAJAN_47570.1, CAJAN_35497.1, CAJAN_20939.1, CAJAN_20940.1, CAJAN_07488.1, CAJAN_24119.1

This is the pathway spermine and spermidine degradation I

Identifier: PWY-6117
Synonyms: polyamine degradation I
Pathway class: Spermine and Spermidine Degradation
Expected taxonomic range: Opisthokonta; Apicomplexa
References: PMID 13678416, 16756494, 15221502, 17371265

Summary (from the reference record of this pathway):
General Background Polyamines such as spermine and spermidine are required for normal cellular function through their interaction with cellular macromolecules. They are critical regulators of cell growth, differentiation and death. Their metabolism is complex and many mechanisms regulate their levels to maintain polyamine homeostasis, including transcriptional, translational and post-translational regulation. Polyamine research has been of particular interest in the development of drugs to treat parasitic infections and cancer. Polyamines are found in all forms of life with the exception of the Methanobacteriales and Halobacteriales orders of archaea. In eukaryotic cells, the three polyamines spermine, spermidine and putrescine are biosynthesized from L-arginine (via L-ornithine) and L-methionine (see pathways spermine biosynthesis, spermidine biosynthesis I and putrescine biosynthesis III). Their degradation has been described as a retroconversion (or counter-conversion) of the biosynthetic process. Reviewed in [PMID 13678416] and [PMID 16756494]. Also see putrescine degradation III. About This Pathway In mammalian cells, the main mechanism for spermine and spermidine degradation involves the use of acetyl-CoA to convert them to N1-acetylated derivatives in the cytosol (a rate-limiting, or regulatory step) controlled by the inducible enzyme spermidine/spermine N1-acetyltransferase. This is followed by oxidation of the N1-acetylated derivatives in perosxisomes by a peroxisomal polyamine oxidase that has a preference for acetylated substrates. In addition, a cytosolic spermine oxidase degrades spermine to spermidine. The 3-aminopropanal formed in this reaction is an intermediate in β-alanine biosynthesis (see β-alanine biosynthesis I and β-alanine biosynthesis). The metabolic fate of 3-acetamidopropanal is unclear, although it may be metabolized within peroxisomes by aldehyde and alcohol dehydrogenases and may give rise to β-alanine via EC 3.5.1.21 (reviewed in [PMID 15221502]). Hydrogen peroxide may be degraded by peroxisomal catalase. In addition to their retroconversion to spermidine or putrescine, the N1-acetylated derivatives are also be exported from normal cells into the extracellular environment, as is putrescine. However, they are found in high concentration inside cancer cells, which links altered polyamine metabolism with carcinogenesis. This is an active field of research. The direct conversion of spermine to spermidine without acetylation, via spermine oxidase, is a more recent discovery and its significance to polyamine metabolism is under investigation. Reviewed in [PMID 13678416, 16756494] and [PMID 17371265].
